# Butanoate metabolism - Microbacterium azadirachtae
KEGG pathway maza00650
Organism: Microbacterium azadirachtae (Prokaryotes > Bacteria > Actinomycetota > Microbacterium)
Genes are placed on KEGG's reference pathway by orthology. The organism may not use every step.
Class: Metabolism > Carbohydrate metabolism

GABA (gamma-Aminobutyrate) shunt (module M00027, partly present)
1. L-Glutamate => 4-Aminobutanoate. Reaction R00261. No gene is listed for this step.
2. 4-Aminobutanoate <=> Succinate semialdehyde. 4-Aminobutanoate + 2-Oxoglutarate <=> Succinate semialdehyde + L-Glutamate (R01648, EC 2.6.1.19). Catalysed by 4-aminobutyrate aminotransferase / (S)-3-amino-2-methylpropionate transaminase / 5-aminovalerate transaminase: gabT (NFX31_04110).
3. Succinate semialdehyde => Succinate. Succinate semialdehyde + NAD+ + H2O <=> Succinate + NADH + H+ (R00713, EC 1.2.1.16). Catalysed by succinate-semialdehyde dehydrogenase / glutarate-semialdehyde dehydrogenase: NFX31_04125, NFX31_04130. Alternatively: Succinate semialdehyde + NADP+ + H2O <=> Succinate + NADPH + H+ (R00714, EC 1.2.1.16, 1.2.1.79). Catalysed by succinate-semialdehyde dehydrogenase / glutarate-semialdehyde dehydrogenase: NFX31_04125, NFX31_04130.

Further reactions
  Acetyl-CoA <=> Acetoacetyl-CoA. 2 Acetyl-CoA <=> CoA + Acetoacetyl-CoA (R00238, EC 2.3.1.9). Catalysed by acetyl-CoA C-acetyltransferase: NFX31_10125.
  Acetoacetate <=> (R)-3-Hydroxybutanoate. (R)-3-Hydroxybutanoate + NAD+ <=> Acetoacetate + NADH + H+ (R01361, EC 1.1.1.30). Catalysed by 3-hydroxybutyrate dehydrogenase: NFX31_15150.
  Acetoacetate <=> Acetoacetyl-CoA. Succinyl-CoA + Acetoacetate <=> Succinate + Acetoacetyl-CoA (R00410, EC 2.8.3.5). Catalysed by 3-oxoacid CoA-transferase subunit A: NFX31_10135; 3-oxoacid CoA-transferase subunit B: NFX31_10130.
  Succinate <=> Fumarate. Quinone + Succinate <=> Hydroquinone + Fumarate (R02164, EC 1.3.5.1). Catalysed by succinate dehydrogenase flavoprotein subunit: NFX31_04740, sdhA (NFX31_04985); succinate dehydrogenase iron-sulfur subunit: NFX31_04980; succinate dehydrogenase cytochrome b subunit: sdhC (NFX31_04995); succinate dehydrogenase membrane anchor subunit: NFX31_04990.
  Pyruvate => (S)-2-Acetolactate. (S)-2-Acetolactate + CO2 <=> 2 Pyruvate (R00226, EC 2.2.1.6). Catalysed by acetolactate synthase I/II/III large subunit: NFX31_10095, NFX31_14500; acetolactate synthase I/III small subunit: ilvN (NFX31_10090).
  Crotonoyl-CoA <=> (S)-3-Hydroxybutanoyl-CoA. (S)-3-Hydroxybutanoyl-CoA <=> Crotonoyl-CoA + H2O (R03026, EC 4.2.1.17). Catalysed by enoyl-CoA hydratase: NFX31_14865.
  (S)-3-Hydroxybutanoyl-CoA <=> Acetoacetyl-CoA. (S)-3-Hydroxybutanoyl-CoA + NADP+ <=> Acetoacetyl-CoA + NADPH + H+ (R01976, EC 1.1.1.157). Catalysed by 3-hydroxybutyryl-CoA dehydrogenase: NFX31_03990.
